# Coenzyme metabolism > iron-sulfur cluster assembly machinery > cytosolic CIA system > transfer phase > assembly factor (MMS19)

Organism: Spirodela polyrhiza
Source: MapMan bin assignment (PLAZA 5.0)

Genes assigned to this bin (1):
- Spipo18G0006100

Identifier: 7.11.3.2.3
Parent bin: Coenzyme metabolism > iron-sulfur cluster assembly machinery > cytosolic CIA system > transfer phase
